# RNA processing > organelle machinery > ribonuclease activities > exo-/endoribonuclease (RNase J)

Organism: Phyllostachys edulis
Source: MapMan bin assignment (PLAZA 5.0)

Genes assigned to this bin (2):
- PH02Gene48479
- PH02Gene30683

Identifier: 16.11.1.4
Parent bin: RNA processing > organelle machinery > ribonuclease activities
